AGORA2 Bacteroides sp 1 1 6: Methionine and cysteine metabolism
Organism: Bacteroides sp 1 1 6
16 reactions and 18 genes.

1. Adenosylhomocysteinase (AHC), EC 3.3.1.1
   S-Adenosyl-L-homocysteine + H2O ⇌ Adenosine + L-homocysteine  (cytosol)
   Genes: 469586.3.peg.1543

2. O-Acetyl-L-homoserine acetate-lyase (AHSERL3), EC 2.5.1.49
   O-Acetyl-L-homoserine + Reduced thioredoxin + thiosulfate(2-) ⇌ Acetate + H+ + L-homocysteine + Sulfite + Oxidized thioredoxin  (cytosol)
   Genes: 469586.3.peg.3074 or 469586.3.peg.4356

3. cysteine synthase (Thiosulfate) (CYSS3r), EC 2.5.1.47
   O-Acetyl-L-serine + Reduced thioredoxin + thiosulfate(2-) ⇌ Acetate + L-cysteine + H+ + Sulfite + Oxidized thioredoxin  (cytosol)
   Genes: 469586.3.peg.1226 or 469586.3.peg.4098

4. L-methionine-S-oxide reductase, reversible (METSOXR1r), EC 1.8.4.13, 1.8.4.14
   L-Methionine Sulfoxide + Reduced thioredoxin ⇌ H2O + L-methionine + Oxidized thioredoxin  (cytosol)
   Genes: 469586.3.peg.4646

5. Methionine Adenosyltransferase (METAT), EC 2.5.1.6
   ATP + H2O + L-methionine → S-Adenosyl-L-methionine + phosphate + Diphosphate  (cytosol)
   Genes: 469586.3.peg.1876

6. Cystathionine Beta-Synthase (CYSTS), EC 4.2.1.22
   L-homocysteine + L-serine → L-cystathionine + H2O  (cytosol)
   Genes: 469586.3.1226_5.peg or 469586.3.4098_5.peg

7. Cystathionine G-Lyase (CYSTGL), EC 4.4.1.1
   L-cystathionine + H2O → 2-Oxobutanoate + L-cysteine + Ammonium  (cytosol)

8. cystathionine b-lyase (CYSTL), EC 4.4.1.8
   L-cystathionine + H2O → L-homocysteine + Ammonium + Pyruvate  (cytosol)
   Genes: 469586.3.2276_18.peg

9. Methionine Synthase (METS), EC 2.1.1.13
   5-Methyltetrahydrofolate + L-homocysteine → H+ + L-methionine + 5,6,7,8-Tetrahydrofolate  (cytosol)
   Genes: 469586.3.377.peg or 469586.3.3960.peg

10. S-adenosylhomocysteine nucleosidase reversible (AHCYSNS_r), EC 3.2.2.9
   S-Adenosyl-L-homocysteine + H2O ⇌ Adenine + S-Ribosyl-L-homocysteine  (cytosol)
   Genes: 469586.3.peg.2709

11. O-acetylhomoserine (thiol)-lyase (AHSERL2), EC 2.5.1.49
   O-Acetyl-L-homoserine + Hydrogen sulfide → Acetate + H+ + L-homocysteine  (cytosol)
   Genes: 469586.3.4356.peg

12. homoserine O-succinyltransferase (HSST), EC 2.3.1.46
   L-homoserine + Succinyl-CoA → CoA + O-Succinyl-L-homoserine  (cytosol)
   Genes: 469586.3.4381.peg

13. O-succinylhomoserine lyase (H2S), irreversible (SHSL2), EC 4.2.99.9
   Hydrogen sulfide + O-Succinyl-L-homoserine → H+ + L-homocysteine + Succinate  (cytosol)
   Genes: 469586.3.peg.3074 or 469586.3.peg.4356

14. Serine acetyltransferase (EC 2.3.1.30) (SERATi)
   Acetyl-CoA + L-serine → O-Acetyl-L-serine + CoA  (cytosol)
   Genes: 469586.3.1839_1.peg or 469586.3.3844_4.peg

15. cysteine synthase (CYSS), EC 2.5.1.47
   O-Acetyl-L-serine + Hydrogen sulfide → Acetate + L-cysteine + H+  (cytosol)
   Genes: 469586.3.1226_5.peg or 469586.3.4098_5.peg

16. L-Serine Ammonia-Lyase Ec:4.3.1.17 (r0060)
   L-serine → Ammonium + Pyruvate  (cytosol)
   Genes: 469586.3.peg.3787

Genes: 469586.3.peg.1543, 469586.3.peg.2709, 469586.3.4356.peg, 469586.3.peg.3074, 469586.3.peg.4356, 469586.3.1226_5.peg, 469586.3.4098_5.peg, 469586.3.peg.1226, 469586.3.peg.4098, 469586.3.2276_18.peg, 469586.3.4381.peg, 469586.3.peg.1876, 469586.3.377.peg, 469586.3.3960.peg, 469586.3.peg.4646, 469586.3.1839_1.peg, 469586.3.3844_4.peg, 469586.3.peg.3787